myricetin gentiobioside biosynthesis

Organism: Zea mays Ki11
Source: MaizeGDB_E2P2_Ki11 E2P2 pathway table (computationally predicted pathway/genome database)

Steps:
1. myricetin + UDP-α-D-glucose => myricetin 3-O-β-D-glucoside + UDP (EC 2.4.1.91; RXN-13822)
   enzyme: flavonol 3-O-glucosyltransferase, encoded by Zm00030ab057710, Zm00030ab057740, Zm00030ab057750, Zm00030ab068070, Zm00030ab070730, Zm00030ab076430, Zm00030ab098170, Zm00030ab098840, Zm00030ab108580, Zm00030ab108600, Zm00030ab200470, Zm00030ab215830, Zm00030ab242340, Zm00030ab242360, Zm00030ab247510, Zm00030ab247520, Zm00030ab249940, Zm00030ab305000, Zm00030ab305560, Zm00030ab305570, Zm00030ab334610, Zm00030ab388650, Zm00030ab436390
2. myricetin 3-O-β-D-glucoside + UDP-α-D-glucose => myricetin 3-O-gentiobioside + UDP + H+ (EC 2.4.1; RXN-13823)
   no enzyme is linked to this step in the database

Genes (23): Zm00030ab057710, Zm00030ab057740, Zm00030ab057750, Zm00030ab068070, Zm00030ab070730, Zm00030ab076430, Zm00030ab098170, Zm00030ab098840, Zm00030ab108580, Zm00030ab108600, Zm00030ab200470, Zm00030ab215830, Zm00030ab242340, Zm00030ab242360, Zm00030ab247510, Zm00030ab247520, Zm00030ab249940, Zm00030ab305000, Zm00030ab305560, Zm00030ab305570, Zm00030ab334610, Zm00030ab388650, Zm00030ab436390

Identifier: PWY-7140
Pathway class: Flavonol Biosynthesis
Linked pathways: myricetin -> syringetin biosynthesis
Evidence in the reference record: computational

Summary (from the reference record of this pathway):
Myricetin and its glycosides belong to the subclass of flavonols, which constitute one of the largest groups within the flavonoids and stand out because of the magnitude of modifications on the flavonol core [PMID 17587669] [PMID 16137727]. Glucosylation is an important and regular modification reaction in plant metabolism. The attachment of sugar molecules enables several strategies; it is protective, stabilizing and adds properties such as solubility for transport of molecules tolerance [PMID 10973093]. Flavonols inclusive myricetin and its glucosides are wide spread in the plant kingdom (e.g. [PMID 22279376]) and have a variety of useful pharmacological properties. Myricetin prevents aggregation of amyloids which cause Alzheimer's disease [PMID 22961751] [PMID 22995388] and show antiviral, antibacterial, antiprotozoal, hypoglycemic, anticancer and diuretic activity [PMID 22279376] [PMID 22195992]. Flavonol glucosides, inclusive myricetin glucosides, are involved in flower coloration [PMID 22485167], hence playing a part in developmental processes in plants. Myricetin 3-O-glucosyltransferases [PMID 19733370] and myricetin 3-O-glucoside 1,6-glucosyltransferases [PMID 19561332] [PMID 17940060] are the enzymes catalyzing the formation of myricetin 3-O-gentiobioside via myricetin 3-O-glucoside. Although the glucosyltransferases serve a broader spectrum of flavonoids and phenolics (for example see quercetin gentiotetraside biosynthesis, kaempferol gentiobioside biosynthesis) the observed strict regiospecificity of the glucosyltransferases towards their potential substrates emphasizes a strong preference of flavonoles over other flavonoids or phenolics. The occurrence and physiological role of the various flavonol gentiobiosides remains to be shown.
